Organism: Mycolicibacterium helvum. Proteins placed by automatic annotation (unreviewed entries).

Sub-pathway: D-glyceraldehyde 3-phosphate and acetaldehyde from 2-deoxy-alpha-D-ribose 1-phosphate
Step 2 of 2: deoxyribose-phosphate aldolase (EC 4.1.2.4). Genes: deoC (MHEL_14830, A0A7I7T2S0)
  2-deoxy-D-ribose 5-phosphate = D-glyceraldehyde 3-phosphate + acetaldehyde [RHEA:12821]

Pathway: 2-deoxy-D-ribose 1-phosphate degradation (carbohydrate degradation) in Mycolicibacterium helvum.
